Organism: Lawsonibacter hominis. Proteins placed by automatic annotation (unreviewed entries).

Member: D-alanine--D-alanine ligase (EC 6.3.2.4). Genes: vanG (H8S57_02140, A0A8J6J4L9), ddl (H8S57_06610, A0A8J6J663)
  2 D-alanine + ATP = D-alanyl-D-alanine + ADP + phosphate + H(+) [RHEA:11224]
Member: UDP-N-acetylmuramate dehydrogenase (EC 1.3.1.98). Genes: murB (H8S57_09660, A0A8J6JEY9)
  UDP-N-acetyl-alpha-D-muramate + NADP(+) = UDP-N-acetyl-3-O-(1-carboxyvinyl)-alpha-D-glucosamine + NADPH + H(+) [RHEA:12248]
Member: glutamate racemase (EC 5.1.1.3). Genes: murI (H8S57_10780, A0A8J6J7L0)
  L-glutamate = D-glutamate [RHEA:12813]
Member: UDP-N-acetylmuramoyl-L-alanine--D-glutamate ligase (EC 6.3.2.9). Genes: murD (H8S57_02430, A0A8J6JDA4)
  UDP-N-acetyl-alpha-D-muramoyl-L-alanine + D-glutamate + ATP = UDP-N-acetyl-alpha-D-muramoyl-L-alanyl-D-glutamate + ADP + phosphate + H(+) [RHEA:16429]
Member: UDP-N-acetylglucosamine 1-carboxyvinyltransferase (EC 2.5.1.7). Genes: murA (H8S57_01440, A0A8J6JDJ1), murA (H8S57_10285, A0A8J6JG01)
  phosphoenolpyruvate + UDP-N-acetyl-alpha-D-glucosamine = UDP-N-acetyl-3-O-(1-carboxyvinyl)-alpha-D-glucosamine + phosphate [RHEA:18681]
Member: UDP-N-acetylmuramate--L-alanine ligase (EC 6.3.2.8). Genes: murC (H8S57_01570, A0A8J6J476)
  UDP-N-acetyl-alpha-D-muramate + L-alanine + ATP = UDP-N-acetyl-alpha-D-muramoyl-L-alanine + ADP + phosphate + H(+) [RHEA:23372]
Member: UDP-N-acetylmuramoyl-L-alanyl-D-glutamate--2,6-diaminopimelate ligase (EC 6.3.2.13). Genes: murE (H8S57_01460, A0A8J6M9H2)
  UDP-N-acetyl-alpha-D-muramoyl-L-alanyl-D-glutamate + meso-2,6-diaminopimelate + ATP = UDP-N-acetyl-alpha-D-muramoyl-L-alanyl-gamma-D-glutamyl-meso-2,6-diaminopimelate + ADP + phosphate + H(+) [RHEA:23676]
Member: peptidoglycan glycosyltransferase (EC 2.4.99.28). Genes: H8S57_05335 (A0A8J6M853)
  [GlcNAc-(1->4)-Mur2Ac(oyl-L-Ala-gamma-D-Glu-L-Lys-D-Ala-D-Ala)](n)-di-trans,octa-cis-undecaprenyl diphosphate + beta-D-GlcNAc-(1->4)-Mur2Ac(oyl-L-Ala-gamma-D-Glu-L-Lys-D-Ala-D-Ala)-di-trans,octa-cis-undecaprenyl diphosphate = [GlcNAc-(1->4)-Mur2Ac(oyl-L-Ala-gamma-D-Glu-L-Lys-D-Ala-D-Ala)](n+1)-di-trans,octa-cis-undecaprenyl diphosphate + di-trans,octa-cis-undecaprenyl diphosphate + H(+) [RHEA:23708]
Member: UDP-N-acetylmuramoyl-tripeptide--D-alanyl-D-alanine ligase (EC 6.3.2.10). Genes: murF (H8S57_06615, A0A8J6M553)
  D-alanyl-D-alanine + UDP-N-acetyl-alpha-D-muramoyl-L-alanyl-gamma-D-glutamyl-meso-2,6-diaminopimelate + ATP = UDP-N-acetyl-alpha-D-muramoyl-L-alanyl-gamma-D-glutamyl-meso-2,6-diaminopimeloyl-D-alanyl-D-alanine + ADP + phosphate + H(+) [RHEA:28374]
Member: phospho-N-acetylmuramoyl-pentapeptide-transferase (EC 2.7.8.13). Genes: mraY (H8S57_01455, A0A8J6ME64)
  UDP-N-acetyl-alpha-D-muramoyl-L-alanyl-gamma-D-glutamyl-meso-2,6-diaminopimeloyl-D-alanyl-D-alanine + di-trans,octa-cis-undecaprenyl phosphate = di-trans,octa-cis-undecaprenyl diphospho-N-acetyl-alpha-D-muramoyl-L-alanyl-D-glutamyl-meso-2,6-diaminopimeloyl-D-alanyl-D-alanine + UMP [RHEA:28386]
Member: undecaprenyldiphospho-muramoylpentapeptide beta-N-acetylglucosaminyltransferase (EC 2.4.1.227). Genes: murG (H8S57_01445, A0A8J6J4C9)
  di-trans,octa-cis-undecaprenyl diphospho-N-acetyl-alpha-D-muramoyl-L-alanyl-D-glutamyl-meso-2,6-diaminopimeloyl-D-alanyl-D-alanine + UDP-N-acetyl-alpha-D-glucosamine = di-trans,octa-cis-undecaprenyl diphospho-[N-acetyl-alpha-D-glucosaminyl-(1->4)]-N-acetyl-alpha-D-muramoyl-L-alanyl-D-glutamyl-meso-2,6-diaminopimeloyl-D-alanyl-D-alanine + UDP + H(+) [RHEA:31227]
Member: lipid II isoglutaminyl synthase (glutamine-hydrolyzing) (EC 6.3.5.13). Genes: murT (H8S57_10740, A0A8J6JE12)
  beta-D-GlcNAc-(1->4)-Mur2Ac(oyl-L-Ala-gamma-D-Glu-L-Lys-D-Ala-D-Ala)-di-trans,octa-cis-undecaprenyl diphosphate + L-glutamine + ATP + H2O = beta-D-GlcNAc-(1->4)-Mur2Ac(oyl-L-Ala-D-isoglutaminyl-L-Lys-D-Ala-D-Ala)-di-trans,octa-cis-undecaprenyl diphosphate + L-glutamate + ADP + phosphate + H(+) [RHEA:57928]
  beta-D-GlcNAc-(1->4)-Mur2Ac(oyl-L-Ala-gamma-D-O-P-Glu-L-Lys-D-Ala-D-Ala)-di-trans,octa-cis-undecaprenyl diphosphate + NH4(+) = beta-D-GlcNAc-(1->4)-Mur2Ac(oyl-L-Ala-D-isoglutaminyl-L-Lys-D-Ala-D-Ala)-di-trans,octa-cis-undecaprenyl diphosphate + phosphate + H(+) [RHEA:57932]
  beta-D-GlcNAc-(1->4)-Mur2Ac(oyl-L-Ala-gamma-D-Glu-L-Lys-D-Ala-D-Ala)-di-trans,octa-cis-undecaprenyl diphosphate + ATP = beta-D-GlcNAc-(1->4)-Mur2Ac(oyl-L-Ala-gamma-D-O-P-Glu-L-Lys-D-Ala-D-Ala)-di-trans,octa-cis-undecaprenyl diphosphate + ADP [RHEA:59488]
Other members. Genes: H8S57_02850 (A0A8J6IZN5), H8S57_11235 (A0A8J6J7S5), H8S57_01725 (A0A8J6JBT6), H8S57_10115 (A0A8J6JDT4)

Pathway: peptidoglycan biosynthesis (cell wall biogenesis) in Lawsonibacter hominis.
